Organism: Manihot esculenta
Source: MapMan bin assignment (MapMan store resource 540)

Component OEC33/PsbO (2):
- LOC110630259 (oxygen-evolving enhancer protein 1, chloroplastic)
- LOC122721392 (oxygen-evolving enhancer protein 1, chloroplastic)

Component OEC23/PsbP (2):
LOC110600856, LOC110609878

Component OEC16/PsbQ (1):
LOC110603001

MapMan bin: Photosynthesis > photophosphorylation > photosystem II > PS-II complex > oxygen-evolving center (OEC) extrinsic components
Identifier: 1.1.1.2.2
Parent bin: Photosynthesis > photophosphorylation > photosystem II > PS-II complex
Child terms with annotated genes: Photosynthesis > photophosphorylation > photosystem II > PS-II complex > oxygen-evolving center (OEC) extrinsic components > component OEC33/PsbO (2); Photosynthesis > photophosphorylation > photosystem II > PS-II complex > oxygen-evolving center (OEC) extrinsic components > component OEC23/PsbP (2); Photosynthesis > photophosphorylation > photosystem II > PS-II complex > oxygen-evolving center (OEC) extrinsic components > component OEC16/PsbQ (1)
